LOC104805117 targets
Tarenaya hassleriana, PlantRegMap

Product: protein indeterminate-domain 4, chloroplastic
Method: promoter scan with the factor's binding motif, no further support

Genes with the motif in their promoter (1166):
LOC104798327, LOC104798330, LOC104798331, LOC104798337, LOC104798425, LOC104798429, LOC104798440, LOC104798446, LOC104798493, LOC104798554, LOC104798579, LOC104798582, LOC104798583, LOC104798591, LOC104798602, LOC104798627, LOC104798654, LOC104798665, LOC104798703, LOC104798715, LOC104798741, LOC104798749, LOC104798805, LOC104798827, LOC104798835,
LOC104798836, LOC104798911, LOC104798960, LOC104799017, LOC104799043, LOC104799046, LOC104799121, LOC104799141, LOC104799152, LOC104799158, LOC104799168, LOC104799187, LOC104799215, LOC104799226, LOC104799230, LOC104799292, LOC104799368, LOC104799373, LOC104799406, LOC104799423, LOC104799458, LOC104799470, LOC104799482, LOC104799491, LOC104799500,
LOC104799537, LOC104799567, LOC104799600, LOC104799608, LOC104799613, LOC104799636, LOC104799674, LOC104799723, LOC104799747, LOC104799763, LOC104799832, LOC104799878, LOC104799891, LOC104799892, LOC104799910, LOC104799924, LOC104799940, LOC104800002, LOC104800003, LOC104800054, LOC104800072, LOC104800075, LOC104800100, LOC104800156, LOC104800169,
LOC104800206, LOC104800217, LOC104800249, LOC104800270, LOC104800276, LOC104800340, LOC104800379, LOC104800396, LOC104800397, LOC104800460, LOC104800467, LOC104800476, LOC104800497, LOC104800569, LOC104800581, LOC104800628, LOC104800634, LOC104800643, LOC104800709, LOC104800710, LOC104800712, LOC104800724, LOC104800743, LOC104800781, LOC104800808,
LOC104800809, LOC104800810, LOC104800836, LOC104800883, LOC104800884, LOC104800894, LOC104800948, LOC104800956, LOC104801124, LOC104801153, LOC104801167, LOC104801194, LOC104801201, LOC104801207, LOC104801299, LOC104801376, LOC104801430, LOC104801434, LOC104801448, LOC104801509, LOC104801513, LOC104801540, LOC104801605, LOC104801632, LOC104801670,
LOC104801685, LOC104801752, LOC104801791, LOC104801795, LOC104801807, LOC104801817, LOC104801825, LOC104801882, LOC104801937, LOC104801981, LOC104801982, LOC104801999, LOC104802017, LOC104802019, LOC104802022, LOC104802027, LOC104802030, LOC104802031, LOC104802126, LOC104802133, LOC104802186, LOC104802220, LOC104802261, LOC104802271, LOC104802306,
LOC104802318, LOC104802326, LOC104802372, LOC104802375, LOC104802405, LOC104802408, LOC104802426, LOC104802427, LOC104802448, LOC104802453, LOC104802463, LOC104802472, LOC104802473, LOC104802490, LOC104802494, LOC104802562, LOC104802563, LOC104802566, LOC104802571, LOC104802605, LOC104802606, LOC104802639, LOC104802640, LOC104802658, LOC104802663,
LOC104802665, LOC104802681, LOC104802690, LOC104802700, LOC104802705, LOC104802730, LOC104802758, LOC104802819, LOC104802843, LOC104802846, LOC104802885, LOC104802929, LOC104802954, LOC104802970, LOC104803001, LOC104803005, LOC104803006, LOC104803008, LOC104803027, LOC104803036, LOC104803039, LOC104803211, LOC104803235, LOC104803244, LOC104803262,
LOC104803282, LOC104803351, LOC104803391, LOC104803396, LOC104803467, LOC104803494, LOC104803509, LOC104803535, LOC104803537, LOC104803553, LOC104803583, LOC104803628, LOC104803657, LOC104803686, LOC104803744, LOC104803759, LOC104803826, LOC104803886, LOC104803895, LOC104803935, LOC104803981, LOC104804099, LOC104804133, LOC104804136, LOC104804171,
LOC104804194, LOC104804230, LOC104804239, LOC104804249, LOC104804282, LOC104804288, LOC104804303, LOC104804335, LOC104804359, LOC104804375, LOC104804393, LOC104804402, LOC104804434, LOC104804465, LOC104804496, LOC104804528, LOC104804544, LOC104804551, LOC104804567, LOC104804598, LOC104804605, LOC104804613, LOC104804646, LOC104804678, LOC104804680,
LOC104804728, LOC104804760, LOC104804771, LOC104804782, LOC104804784, LOC104804810, LOC104804814, LOC104804826, LOC104804859, LOC104804867, LOC104804868, LOC104804911, LOC104804912, LOC104804924, LOC104804946, LOC104804965, LOC104804973, LOC104804983, LOC104805014, LOC104805031, LOC104805033, LOC104805054, LOC104805073, LOC104805109, LOC104805124,
LOC104805141, LOC104805171, LOC104805178, LOC104805196, LOC104805274, LOC104805321, LOC104805348, LOC104805373, LOC104805390, LOC104805430, LOC104805443, LOC104805478, LOC104805528, LOC104805570, LOC104805577, LOC104805583, LOC104805586, LOC104805593, LOC104805608, LOC104805617, LOC104805618, LOC104805642, LOC104805659, LOC104805661, LOC104805694,
LOC104805722, LOC104805742, LOC104805755, LOC104805867, LOC104805924, LOC104805939, LOC104805954, LOC104806009, LOC104806069, LOC104806070, LOC104806080, LOC104806095, LOC104806121, LOC104806164, LOC104806189, LOC104806234, LOC104806249, LOC104806251, LOC104806290, LOC104806299, LOC104806313, LOC104806325, LOC104806406, LOC104806439, LOC104806453,
LOC104806498, LOC104806507, LOC104806511, LOC104806515, LOC104806563, LOC104806612, LOC104806639, LOC104806683, LOC104806721, LOC104806724, LOC104806729, LOC104806761, LOC104806793, LOC104806804, LOC104806822, LOC104806831, LOC104806845, LOC104806846, LOC104806852, LOC104806874, LOC104806915, LOC104806916, LOC104806929, LOC104806958, LOC104806974,
LOC104806978, LOC104807009, LOC104807023, LOC104807051, LOC104807078, LOC104807087, LOC104807094, LOC104807128, LOC104807136, LOC104807172, LOC104807175, LOC104807177, LOC104807186, LOC104807188, LOC104807212, LOC104807225, LOC104807305, LOC104807340, LOC104807345, LOC104807360, LOC104807361, LOC104807380, LOC104807396, LOC104807408, LOC104807496,
LOC104807546, LOC104807621, LOC104807629, LOC104807652, LOC104807679, LOC104807692, LOC104807698, LOC104807721, LOC104807764, LOC104807802, LOC104807803, LOC104807818, LOC104807828, LOC104807907, LOC104807927, LOC104807950, LOC104807988, LOC104808089, LOC104808123, LOC104808162, LOC104808213, LOC104808215, LOC104808222, LOC104808230, LOC104808246,
LOC104808254, LOC104808260, LOC104808265, LOC104808337, LOC104808338, LOC104808339, LOC104808392, LOC104808420, LOC104808421, LOC104808422, LOC104808425, LOC104808447, LOC104808450, LOC104808453, LOC104808508, LOC104808518, LOC104808522, LOC104808523, LOC104808527, LOC104808530, LOC104808582, LOC104808583, LOC104808588, LOC104808590, LOC104808645,
LOC104808780, LOC104808812, LOC104808818, LOC104808819, LOC104808821, LOC104808822, LOC104808859, LOC104808908, LOC104808924, LOC104808928, LOC104808945, LOC104808951, LOC104808966, LOC104808973, LOC104809004, LOC104809045, LOC104809049, LOC104809069, LOC104809117, LOC104809127, LOC104809177, LOC104809191, LOC104809200, LOC104809263, LOC104809266,
LOC104809292, LOC104809300, LOC104809316, LOC104809334, LOC104809344, LOC104809353, LOC104809375, LOC104809384, LOC104809454, LOC104809458, LOC104809462, LOC104809552, LOC104809570, LOC104809576, LOC104809608, LOC104809627, LOC104809659, LOC104809661, LOC104809708, LOC104809718, LOC104809723, LOC104809741, LOC104809828, LOC104809850, LOC104809883,
LOC104809946, LOC104809955, LOC104810006, LOC104810058, LOC104810087, LOC104810126, LOC104810183, LOC104810184, LOC104810185, LOC104810203, LOC104810237, LOC104810288, LOC104810330, LOC104810341, LOC104810369, LOC104810447, LOC104810495, LOC104810496, LOC104810557, LOC104810583, LOC104810639, LOC104810666, LOC104810727, LOC104810747, LOC104810863,
LOC104810925, LOC104810946, LOC104810969, LOC104810990, LOC104811076, LOC104811085, LOC104811092, LOC104811099, LOC104811166, LOC104811195, LOC104811222, LOC104811241, LOC104811259, LOC104811275, LOC104811302, LOC104811374, LOC104811375, LOC104811450, LOC104811451, LOC104811455, LOC104811504, LOC104811568, LOC104811570, LOC104811614, LOC104811637,
LOC104811688, LOC104811710, LOC104811802, LOC104811921, LOC104811957, LOC104811982, LOC104811986, LOC104812023, LOC104812099, LOC104812114, LOC104812166, LOC104812212, LOC104812244, LOC104812252, LOC104812253, LOC104812312, LOC104812373, LOC104812383, LOC104812442, LOC104812455, LOC104812465, LOC104812476, LOC104812524, LOC104812570, LOC104812608,
LOC104812625, LOC104812637, LOC104812662, LOC104812687, LOC104812690, LOC104812692, LOC104812722, LOC104812793, LOC104812821, LOC104812823, LOC104812903, LOC104812904, LOC104812911, LOC104812942, LOC104813021, LOC104813032, LOC104813099, LOC104813102, LOC104813104, LOC104813175, LOC104813192, LOC104813262, LOC104813291, LOC104813308, LOC104813313,
LOC104813352, LOC104813385, LOC104813395, LOC104813426, LOC104813466, LOC104813473, LOC104813496, LOC104813502, LOC104813521, LOC104813528, LOC104813537, LOC104813583, LOC104813593, LOC104813657, LOC104813670, LOC104813752, LOC104813760, LOC104813766, LOC104813773, LOC104813780, LOC104813801, LOC104813833, LOC104813900, LOC104813911, LOC104813921,
LOC104813943, LOC104813949, LOC104813955, LOC104813965, LOC104813967, LOC104813976, LOC104814076, LOC104814079, LOC104814098, LOC104814231, LOC104814269, LOC104814273, LOC104814283, LOC104814307, LOC104814310, LOC104814329, LOC104814332, LOC104814342, LOC104814348, LOC104814407, LOC104814409, LOC104814442, LOC104814445, LOC104814500, LOC104814510,
LOC104814516, LOC104814518, LOC104814530, LOC104814592, LOC104814625, LOC104814661, LOC104814677, LOC104814679, LOC104814691, LOC104814701, LOC104814703, LOC104814722, LOC104814730, LOC104814784, LOC104814818, LOC104814823, LOC104814840, LOC104814850, LOC104814906, LOC104814938, LOC104814953, LOC104814954, LOC104814980, LOC104815016, LOC104815050,
LOC104815164, LOC104815194, LOC104815201, LOC104815202, LOC104815203, LOC104815264, LOC104815296, LOC104815304, LOC104815316, LOC104815351, LOC104815362, LOC104815370, LOC104815388, LOC104815432, LOC104815436, LOC104815445, LOC104815464, LOC104815478, LOC104815500, LOC104815538, LOC104815576, LOC104815577, LOC104815581, LOC104815590, LOC104815612,
LOC104815643, LOC104815686, LOC104815687, LOC104815731, LOC104815734, LOC104815757, LOC104815761, LOC104815835, LOC104815843, LOC104815849, LOC104815862, LOC104815884, LOC104815896, LOC104815962, LOC104815969, LOC104815970, LOC104816067, LOC104816069, LOC104816108, LOC104816142, LOC104816203, LOC104816218, LOC104816244, LOC104816246, LOC104816273,
LOC104816313, LOC104816316, LOC104816332, LOC104816334, LOC104816337, LOC104816391, LOC104816410, LOC104816412, LOC104816428, LOC104816466, LOC104816496, LOC104816520, LOC104816550, LOC104816603, LOC104816654, LOC104816685, LOC104816689, LOC104816752, LOC104816772, LOC104816792, LOC104816808, LOC104816813, LOC104816829, LOC104816848, LOC104816859,
LOC104816883, LOC104816893, LOC104816918, LOC104816920, LOC104816959, LOC104816994, LOC104817054, LOC104817055, LOC104817089, LOC104817133, LOC104817162, LOC104817172, LOC104817209, LOC104817215, LOC104817257, LOC104817265, LOC104817279, LOC104817362, LOC104817400, LOC104817425, LOC104817447, LOC104817464, LOC104817501, LOC104817669, LOC104817699,
LOC104817711, LOC104817720, LOC104817755, LOC104817829, LOC104817835, LOC104817846, LOC104817849, LOC104817870, LOC104817878, LOC104817885, LOC104817912, LOC104817937, LOC104817968, LOC104817988, LOC104818054, LOC104818063, LOC104818077, LOC104818091, LOC104818120, LOC104818192, LOC104818230, LOC104818232, LOC104818237, LOC104818249, LOC104818252,
LOC104818254, LOC104818280, LOC104818321, LOC104818331, LOC104818335, LOC104818364, LOC104818394, LOC104818395, LOC104818404, LOC104818431, LOC104818464, LOC104818512, LOC104818513, LOC104818554, LOC104818586, LOC104818656, LOC104818719, LOC104818720, LOC104818763, LOC104818769, LOC104818770, LOC104818779, LOC104818847, LOC104818853, LOC104818855,
LOC104818870, LOC104818880, LOC104818913, LOC104818922, LOC104818930, LOC104818944, LOC104818981, LOC104819070, LOC104819074, LOC104819075, LOC104819081, LOC104819127, LOC104819129, LOC104819132, LOC104819208, LOC104819217, LOC104819226, LOC104819229, LOC104819231, LOC104819264, LOC104819275, LOC104819288, LOC104819297, LOC104819300, LOC104819314,
LOC104819323, LOC104819353, LOC104819356, LOC104819383, LOC104819398, LOC104819510, LOC104819538, LOC104819552, LOC104819618, LOC104819637, LOC104819658, LOC104819662, LOC104819687, LOC104819691, LOC104819803, LOC104819840, LOC104819883, LOC104819917, LOC104819924, LOC104819980, LOC104819981, LOC104819982, LOC104820039, LOC104820074, LOC104820087,
LOC104820104, LOC104820106, LOC104820122, LOC104820126, LOC104820135, LOC104820222, LOC104820229, LOC104820238, LOC104820246, LOC104820284, LOC104820291, LOC104820306, LOC104820342, LOC104820392, LOC104820394, LOC104820419, LOC104820478, LOC104820483, LOC104820517, LOC104820534, LOC104820544, LOC104820548, LOC104820579, LOC104820593, LOC104820606,
LOC104820620, LOC104820622, LOC104820637, LOC104820653, LOC104820759, LOC104820819, LOC104820914, LOC104820915, LOC104820960, LOC104821000, LOC104821038, LOC104821042, LOC104821055, LOC104821086, LOC104821091, LOC104821100, LOC104821104, LOC104821154, LOC104821223, LOC104821239, LOC104821243, LOC104821261, LOC104821268, LOC104821306, LOC104821318,
LOC104821319, LOC104821321, LOC104821334, LOC104821360, LOC104821402, LOC104821403, LOC104821405, LOC104821477, LOC104821494, LOC104821498, LOC104821501, LOC104821610, LOC104821625, LOC104821629, LOC104821710, LOC104821714, LOC104821754, LOC104821790, LOC104821798, LOC104821805, LOC104821813, LOC104821814, LOC104821833, LOC104821834, LOC104821848,
LOC104821864, LOC104821907, LOC104821945, LOC104821997, LOC104822030, LOC104822049, LOC104822137, LOC104822163, LOC104822184, LOC104822192, LOC104822194, LOC104822230, LOC104822257, LOC104822303, LOC104822327, LOC104822336, LOC104822340, LOC104822343, LOC104822375, LOC104822416, LOC104822467, LOC104822527, LOC104822528, LOC104822530, LOC104822564,
LOC104822582, LOC104822586, LOC104822598, LOC104822634, LOC104822714, LOC104822715, LOC104822725, LOC104822732, LOC104822796, LOC104822832, LOC104822856, LOC104822873, LOC104822884, LOC104822886, LOC104822896, LOC104822914, LOC104822931, LOC104822971, LOC104822997, LOC104823025, LOC104823060, LOC104823063, LOC104823109, LOC104823144, LOC104823157,
LOC104823205, LOC104823226, LOC104823238, LOC104823243, LOC104823250, LOC104823252, LOC104823255, LOC104823316, LOC104823346, LOC104823358, LOC104823375, LOC104823389, LOC104823428, LOC104823434, LOC104823481, LOC104823508, LOC104823514, LOC104823598, LOC104823670, LOC104823683, LOC104823708, LOC104823731, LOC104823733, LOC104823751, LOC104823754,
LOC104823793, LOC104823807, LOC104823827, LOC104823832, LOC104823850, LOC104823861, LOC104823873, LOC104823901, LOC104823939, LOC104823960, LOC104823962, LOC104823963, LOC104824045, LOC104824084, LOC104824123, LOC104824124, LOC104824128, LOC104824207, LOC104824284, LOC104824291, LOC104824301, LOC104824304, LOC104824317, LOC104824360, LOC104824410,
LOC104824426, LOC104824427, LOC104824439, LOC104824441, LOC104824442, LOC104824470, LOC104824475, LOC104824537, LOC104824547, LOC104824624, LOC104824683, LOC104824684, LOC104824728, LOC104824769, LOC104824820, LOC104824822, LOC104824831, LOC104824833, LOC104824852, LOC104824867, LOC104824870, LOC104824871, LOC104824896, LOC104824897, LOC104824903,
LOC104824915, LOC104824916, LOC104824922, LOC104824929, LOC104824969, LOC104824973, LOC104824983, LOC104825006, LOC104825036, LOC104825102, LOC104825117, LOC104825178, LOC104825219, LOC104825296, LOC104825297, LOC104825299, LOC104825335, LOC104825376, LOC104825383, LOC104825422, LOC104825435, LOC104825461, LOC104825510, LOC104825563, LOC104825572,
LOC104825575, LOC104825592, LOC104825632, LOC104825655, LOC104825789, LOC104825794, LOC104825913, LOC104825930, LOC104825931, LOC104826008, LOC104826013, LOC104826081, LOC104826098, LOC104826104, LOC104826117, LOC104826118, LOC104826130, LOC104826157, LOC104826172, LOC104826203, LOC104826209, LOC104826256, LOC104826257, LOC104826263, LOC104826275,
LOC104826314, LOC104826338, LOC104826350, LOC104826372, LOC104826384, LOC104826465, LOC104826614, LOC104826616, LOC104826621, LOC104826624, LOC104826661, LOC104826805, LOC104826825, LOC104826828, LOC104826837, LOC104826901, LOC104826916, LOC104826919, LOC104826975, LOC104826986, LOC104826989, LOC104826994, LOC104826996, LOC104827047, LOC104827048,
LOC104827108, LOC104827120, LOC104827122, LOC104827180, LOC104827230, LOC104827306, LOC104827329, LOC104827358, LOC104827370, LOC104827455, LOC104827456, LOC104827466, LOC104827492, LOC104827516, LOC104827544, LOC104827571, LOC104827601, LOC104827607, LOC104827613, LOC104827620, LOC104827621, LOC104827624, LOC104827628, LOC104827653, LOC104827739,
LOC104827761, TRNAC-GCA, TRNAE-CUC, TRNAG-GCC, TRNAI-AAU, TRNAK-UUU, TRNAL-CAA, TRNAL-UAA, TRNAN-GUU, TRNAP-AGG, TRNAP-UGG, TRNAQ-CUG, TRNAS-AGA, TRNAT-UGU, TRNAW-CCA, TRNAY-GUA
